Pectin degradation in Podospora anserina S mat+

Class: Glycan metabolism. Proteins placed by automatic annotation (unreviewed entries).

Sub-pathway: 2-dehydro-3-deoxy-D-gluconate from pectin
Step 1 of 5: pectinesterase (EC 3.1.1.11). Genes: B2ARG5
  [(1->4)-alpha-D-galacturonosyl methyl ester](n) + n H2O = [(1->4)-alpha-D-galacturonosyl](n) + n methanol + n H(+) [RHEA:22380]
